Organism: Tarenaya hassleriana
Source: MapMan bin assignment (PLAZA 5.0)

Factor (1):
THA.LOC104813189

Factor (2):
THA.LOC104801911, THA.LOC104822711

Kinase (2):
THA.LOC104802357, THA.LOC104827565

MapMan bin: Protein biosynthesis > ribosome biogenesis > small ribosomal subunit (SSU) > SSU processome > pre-40S ribosomal subunit nuclear export
Identifier: 17.1.3.2.2
Parent bin: Protein biosynthesis > ribosome biogenesis > small ribosomal subunit (SSU) > SSU processome
Child terms with annotated genes: Protein biosynthesis > ribosome biogenesis > small ribosomal subunit (SSU) > SSU processome > pre-40S ribosomal subunit nuclear export > export factor (Ltv1) (1); Protein biosynthesis > ribosome biogenesis > small ribosomal subunit (SSU) > SSU processome > pre-40S ribosomal subunit nuclear export > export factor (Dim2) (2); Protein biosynthesis > ribosome biogenesis > small ribosomal subunit (SSU) > SSU processome > pre-40S ribosomal subunit nuclear export > protein kinase (RIO2) (2)
